Galactose metabolism in Priestia koreensis

Class: Carbohydrate metabolism. Proteins placed by automatic annotation (unreviewed entries).

Member: galactokinase (EC 2.7.1.6). Genes: galK (AMD01_19450, A0A0M0KRU9)
  alpha-D-galactose + ATP = alpha-D-galactose 1-phosphate + ADP + H(+) [RHEA:13553]
Member: UDP-glucose--hexose-1-phosphate uridylyltransferase (EC 2.7.7.12). Genes: galT (AMD01_19440, A0A0M0KQK2)
  alpha-D-galactose 1-phosphate + UDP-alpha-D-glucose = alpha-D-glucose 1-phosphate + UDP-alpha-D-galactose [RHEA:13989]
Member: UDP-glucose 4-epimerase (EC 5.1.3.2). Genes: AMD01_19445 (A0A0M0KR96)
  UDP-alpha-D-glucose = UDP-alpha-D-galactose [RHEA:22168]
